Lelliottia_amnigena_S22_bc22_testmultiplegenomes (TheMEMOLab/SalmonMicrobialGenomeAtlas_SMGA): Glyoxylate and dicarboxylate metabolism
Organism: Lelliottia amnigena
8 reactions and 20 genes.

- Formate + NAD+ => CO2 + NADH in the cytosol. Formate Dehydrogenase (EC 1.2.1.2), encoded by (Lelliottia_amnigena_S22_bc22__testmultiplegenomes.RAST.CDS.435 or Lelliottia_amnigena_S22_bc22__testmultiplegenomes.RAST.CDS.4835 or Lelliottia_amnigena_S22_bc22__testmultiplegenomes.RAST.CDS.434) or Lelliottia_amnigena_S22_bc22__testmultiplegenomes.RAST.CDS.2442 or (Lelliottia_amnigena_S22_bc22__testmultiplegenomes.RAST.CDS.4833 or Lelliottia_amnigena_S22_bc22__testmultiplegenomes.RAST.CDS.4832) or Lelliottia_amnigena_S22_bc22__testmultiplegenomes.RAST.CDS.4481 or (Lelliottia_amnigena_S22_bc22__testmultiplegenomes.RAST.CDS.2445 or Lelliottia_amnigena_S22_bc22__testmultiplegenomes.RAST.CDS.2444 or Lelliottia_amnigena_S22_bc22__testmultiplegenomes.RAST.CDS.437 or Lelliottia_amnigena_S22_bc22__testmultiplegenomes.RAST.CDS.438) or (Lelliottia_amnigena_S22_bc22__testmultiplegenomes.RAST.CDS.436 or Lelliottia_amnigena_S22_bc22__testmultiplegenomes.RAST.CDS.4834) or Lelliottia_amnigena_S22_bc22__testmultiplegenomes.RAST.CDS.2443.
- glycolaldehyde + H2O + NAD+ <=> glycolate + 2 H+ + NADH in the cytosol. Glycolaldehyde dehydrogenase, encoded by Lelliottia_amnigena_S22_bc22__testmultiplegenomes.RAST.CDS.105.
- CoA + H+ + L-malate <=> Acetyl-CoA + glyoxylate + H2O in the cytosol. Glyoxylate synthase, reversible, encoded by Lelliottia_amnigena_S22_bc22__testmultiplegenomes.RAST.CDS.2094.
- glyoxylate + H+ + NADH => glycolate + NAD+ in the cytosol. Glycolate dehydrogenase (NAD) (EC 1.1.1.26, 1.1.1.29, 1.1.1.79), encoded by Lelliottia_amnigena_S22_bc22__testmultiplegenomes.RAST.CDS.704.
- 2-phosphonatoglycolate(3-) + H2O => glycolate + phosphate in the cytosol. Phosphoglycolate Phosphatase (EC 3.1.3.18), encoded by Lelliottia_amnigena_S22_bc22__testmultiplegenomes.RAST.CDS.2771.
- 2-Hydroxy-3-oxopropanoate + H+ + NADH => D-glycerate + NAD+ in the cytosol. tartronate semialdehyde reductase irreversible, encoded by Lelliottia_amnigena_S22_bc22__testmultiplegenomes.RAST.CDS.3029.
- ATP + D-glycerate => D-Glycerate 2-phosphate + ADP + H+ in the cytosol. Glycerate Kinase (EC 2.7.1.165, 2.7.1.31), encoded by Lelliottia_amnigena_S22_bc22__testmultiplegenomes.RAST.CDS.3030.
- 2-Hydroxy-3-oxopropanoate + H+ + NADPH <=> D-glycerate + NADP+ in the cytosol. tartronate semialdehyde reductase, NADP, encoded by Lelliottia_amnigena_S22_bc22__testmultiplegenomes.RAST.CDS.3029.

Genes: Lelliottia_amnigena_S22_bc22__testmultiplegenomes.RAST.CDS.435, Lelliottia_amnigena_S22_bc22__testmultiplegenomes.RAST.CDS.4835, Lelliottia_amnigena_S22_bc22__testmultiplegenomes.RAST.CDS.434, Lelliottia_amnigena_S22_bc22__testmultiplegenomes.RAST.CDS.2442, Lelliottia_amnigena_S22_bc22__testmultiplegenomes.RAST.CDS.4833, Lelliottia_amnigena_S22_bc22__testmultiplegenomes.RAST.CDS.4832, Lelliottia_amnigena_S22_bc22__testmultiplegenomes.RAST.CDS.4481, Lelliottia_amnigena_S22_bc22__testmultiplegenomes.RAST.CDS.2445, Lelliottia_amnigena_S22_bc22__testmultiplegenomes.RAST.CDS.2444, Lelliottia_amnigena_S22_bc22__testmultiplegenomes.RAST.CDS.437, Lelliottia_amnigena_S22_bc22__testmultiplegenomes.RAST.CDS.438, Lelliottia_amnigena_S22_bc22__testmultiplegenomes.RAST.CDS.436, Lelliottia_amnigena_S22_bc22__testmultiplegenomes.RAST.CDS.4834, Lelliottia_amnigena_S22_bc22__testmultiplegenomes.RAST.CDS.2443, Lelliottia_amnigena_S22_bc22__testmultiplegenomes.RAST.CDS.105, Lelliottia_amnigena_S22_bc22__testmultiplegenomes.RAST.CDS.2094, Lelliottia_amnigena_S22_bc22__testmultiplegenomes.RAST.CDS.3030, Lelliottia_amnigena_S22_bc22__testmultiplegenomes.RAST.CDS.704, Lelliottia_amnigena_S22_bc22__testmultiplegenomes.RAST.CDS.2771, Lelliottia_amnigena_S22_bc22__testmultiplegenomes.RAST.CDS.3029